# Hedgehog signaling pathway - fly - Epinephelus fuscoguttatus (brown-marbled grouper)
KEGG pathway efo04341
Organism: Epinephelus fuscoguttatus (brown-marbled grouper) (Eukaryotes > Animals > Fishes > other Teleostei)
Genes are placed on KEGG's reference pathway by orthology. The organism may not use every step.
Class: Environmental Information Processing > Signal transduction

Hedgehog (Hh) signaling plays essential roles in embryonic development and adult tissue homeostasis. It is first elucidated by genetic studies in Drosophila and the core of the Hh signaling pathway is conserved in evolution. The Hh signaling components include an important complex composed of Cos2, Fu, SuFu and Ci. In the absence of Hh, Ptc inhibits Smo and the complex promotes the formation of the Ci's repressor form CiR. In the presentation of Hh, binding Hh to Ptc relieves Smo repression, which results in Ci's activation and then the increased transcription of Hh target genes in the nucleus.

[Interactions and regulation (reference wiring, genes placed by orthology)]
* ptch1 inhibits smo.
* smurf1 activates ptch1.
* stk36 inhibits sufu.
* grk4 group (grk4, grk5l, grk6, grk5) activates smo by phosphorylation.
* prkacaa group (prkacaa, prkacab, prkacba, prkacbb) activates smo by phosphorylation.
* csnk1a1 group (csnk1a1, csnk1g2b, csnk1g1, csnk1e, 125902652 [CSNK1G], 125879914 [CSNK1E]) activates smo by phosphorylation.

[Genes]
* gsk3ba (125900028): glycogen synthase kinase-3 beta isoform X1 [K03083; EC 2.7.11.26]
* skp1 (125898884): S-phase kinase-associated protein 1 [K03094]
* 125881497: cullin 1 [K03347]
* fbxw11a (125894362): F-box and WD repeat domain-containing 11-A isoform X1 [K03362]
* rbx1 (125879233): E3 ubiquitin-protein ligase RBX1 [K03868; EC 2.3.2.32]
* cul3b (125889232): cullin 3 [K03869]
* 125902368: cullin 3 [K03869]
* prkacaa (125879778): protein kinase, cAMP-dependent, catalytic, alpha, genome duplicate a isoform X1 [K04345; EC 2.7.11.11]
* prkacab (125885389): cAMP-dependent protein kinase catalytic subunit alpha [K04345; EC 2.7.11.11]
* prkacba (125895468): protein kinase, cAMP-dependent, catalytic, beta a isoform X1 [K04345; EC 2.7.11.11]
* prkacbb (125902200): protein kinase, cAMP-dependent, catalytic, beta b [K04345; EC 2.7.11.11]
* bmp4 (125901407): bone morphogenetic protein 4 [K04662]
* smurf1 (125879076): E3 ubiquitin-protein ligase SMURF1 isoform X1 [K04678; EC 2.3.2.26]
* ptch1 (125890475): patched 1 [K06225]
* smo (125882943): smoothened [K06226]
* stk36 (125897924): fused [K06228; EC 2.7.11.1]
* sufu (125903598): suppressor of fused [K06229]
* grk4 (125884117): G protein-coupled receptor kinase [K08291; EC 2.7.11.16]
* grk5l (125889948): G protein-coupled receptor kinase [K08291; EC 2.7.11.16]
* grk6 (125897898): G protein-coupled receptor kinase [K08291; EC 2.7.11.16]
* grk5 (125905630): G protein-coupled receptor kinase [K08291; EC 2.7.11.16]
* csnk1a1 (125894697): casein kinase I isoform X1 [K08957; EC 2.7.11.1]
* csnk1g2b (125895562): casein kinase 1, gamma [K08958; EC 2.7.11.1]
* csnk1g1 (125901775): casein kinase 1, gamma [K08958; EC 2.7.11.1]
* 125902652: casein kinase 1, gamma [K08958; EC 2.7.11.1]
* 125879914: casein kinase 1, epsilon [K08960; EC 2.7.11.1]
* csnk1e (125880489): casein kinase I [K08960; EC 2.7.11.1]
* en2a (125882179): homeobox protein engrailed-2a [K09319]
* 125885164: homeobox protein engrailed-1-B-like [K09319]
* 125900104: homeobox protein engrailed-1-B-like [K09319]
* 125902830: homeobox protein engrailed-2b-like [K09319]
* spopla (125899968): speckle-type POZ protein-like A [K10523]
* hhat (125903736): protein-cysteine N-palmitoyltransferase HHAT [K24678; EC 2.3.1.-]
* disp1 (125897351): protein dispatched 1 [K24680]
